A KEGG organism pathway
Organism: Bacteroides zoogleoformans (Prokaryotes > Bacteria > Bacteroidota > Bacteroides)
The steps and any description are KEGG's general ones. This genome's genes are matched to them by orthology.

Reaction sequence 1 (genes listed for only part of it)
1) Phosphoenolpyruvate + D-Erythrose 4-phosphate => 2-Dehydro-3-deoxy-D-arabino-heptonate 7-phosphate. Reaction R01826. No gene is listed for this step.
2) 2-Dehydro-3-deoxy-D-arabino-heptonate 7-phosphate => 3-Dehydroquinate. 2-Dehydro-3-deoxy-D-arabino-heptonate 7-phosphate <=> 3-Dehydroquinate + Orthophosphate (R03083, EC 4.2.3.4). Catalysed by 3-dehydroquinate synthase: aroB (C4H11_04045).
3) 3-Dehydroquinate <=> 3-Dehydroshikimate. 3-Dehydroquinate <=> 3-Dehydroshikimate + H2O (R03084, EC 4.2.1.10). Catalysed by 3-dehydroquinate dehydratase II: aroQ (C4H11_08185).
4) 3-Dehydroshikimate <=> Shikimate. Reaction R02413. No gene is listed for this step.
5) Shikimate => Shikimate 3-phosphate. ATP + Shikimate <=> ADP + Shikimate 3-phosphate (R02412, EC 2.7.1.71). Catalysed by shikimate kinase: C4H11_08770.
6) Shikimate 3-phosphate <=> 5-O-(1-Carboxyvinyl)-3-phosphoshikimate. Phosphoenolpyruvate + Shikimate 3-phosphate <=> Orthophosphate + 5-O-(1-Carboxyvinyl)-3-phosphoshikimate (R03460, EC 2.5.1.19). Catalysed by 3-phosphoshikimate 1-carboxyvinyltransferase: C4H11_12445.
7) 5-O-(1-Carboxyvinyl)-3-phosphoshikimate => Chorismate. 5-O-(1-Carboxyvinyl)-3-phosphoshikimate <=> Chorismate + Orthophosphate (R01714, EC 4.2.3.5). Catalysed by chorismate synthase: C4H11_04280.

Reaction sequence 2
1) Chorismate <=> Prephenate (R01715, EC 5.4.99.5). Catalysed by chorismate mutase: C4H11_13170.
2) Prephenate => Phenylpyruvate. Prephenate <=> Phenylpyruvate + H2O + CO2 (R01373, EC 4.2.1.51). Catalysed by prephenate dehydratase: C4H11_13180.
3) Phenylpyruvate <=> L-Phenylalanine. L-Phenylalanine + 2-Oxoglutarate <=> Phenylpyruvate + L-Glutamate (R00694, EC 2.6.1.1, 2.6.1.9). Catalysed by aspartate aminotransferase: C4H11_04605, C4H11_11025; histidinol-phosphate aminotransferase: hisC (C4H11_01530).

Further reactions
  Chorismate => Anthranilate. Chorismate + Ammonia <=> Anthranilate + Pyruvate + H2O (R00985, EC 4.1.3.27). Catalysed by anthranilate synthase component II: C4H11_02920.
  Chorismate => Anthranilate. Chorismate + L-Glutamine <=> Anthranilate + Pyruvate + L-Glutamate (R00986, EC 4.1.3.27). Catalysed by anthranilate synthase component II: C4H11_02920.
  Indoleglycerol phosphate <=> L-Tryptophan. L-Serine + Indoleglycerol phosphate <=> L-Tryptophan + D-Glyceraldehyde 3-phosphate + H2O (R02722, EC 4.2.1.20). Catalysed by tryptophan synthase beta chain: C4H11_01795.
  3-(4-Hydroxyphenyl)pyruvate <=> L-Tyrosine. L-Tyrosine + 2-Oxoglutarate <=> 3-(4-Hydroxyphenyl)pyruvate + L-Glutamate (R00734, EC 2.6.1.1, 2.6.1.9). Catalysed by aspartate aminotransferase: C4H11_04605, C4H11_11025; histidinol-phosphate aminotransferase: hisC.
  L-Arogenate => L-Phenylalanine. L-Arogenate <=> L-Phenylalanine + H2O + CO2 (R00691, EC 4.2.1.51). Catalysed by prephenate dehydratase: C4H11_13180.
  Indoleglycerol phosphate <=> Indole. Indoleglycerol phosphate <=> Indole + D-Glyceraldehyde 3-phosphate (R02340, EC 4.2.1.20). Catalysed by tryptophan synthase beta chain: C4H11_01795.
  Indole => L-Tryptophan. L-Serine + Indole <=> L-Tryptophan + H2O (R00674, EC 4.2.1.20). Catalysed by tryptophan synthase beta chain: C4H11_01795.

Name of this pathway: Phenylalanine, tyrosine and tryptophan biosynthesis - Bacteroides zoogleoformans
KEGG pathway bzg00400
Class: Metabolism > Amino acid metabolism
